8010 (GEMsforTrophicLevels): Transport reactions (part 17 of 19)
Organism: Esox lucius
3912 reactions and 720 genes.

3407. phosphatidate-LD-PI pool transport (Cytosol to Golgi apparatus) (HMR_10055)
   phosphatidate-LD-PI pool [cytosol] <=> phosphatidate-LD-PI pool [Golgi apparatus]

3408. phosphatidate-LD-PS pool transport (Cytosol to Endoplasmic reticulum) (HMR_10056)
   phosphatidate-LD-PS pool [cytosol] <=> phosphatidate-LD-PS pool [endoplasmic reticulum]

3409. phosphatidate-LD-PS pool transport (Cytosol to Golgi apparatus) (HMR_10057)
   phosphatidate-LD-PS pool [cytosol] <=> phosphatidate-LD-PS pool [Golgi apparatus]

3410. protein transport (Cytosol to Endoplasmic reticulum) (HMR_10058)
   [protein] [cytosol] <=> [protein] [endoplasmic reticulum]

3411. N-formyl-L-glutamate transport (Cytosol to Extracellular) (HMR_10059)
   N-formyl-L-glutamate [cytosol] => N-formyl-L-glutamate [extracellular]

3412. HMR_10073
   ATP [cytosol] + H2O [cytosol] + alpha-muricholic acid [cytosol] => ADP [cytosol] + H+ [cytosol] + Pi [cytosol] + alpha-muricholic acid [extracellular]
   Genes: abcb11b
   Evidence: PMID 2018466, 6861760

3413. HMR_10075
   ATP [cytosol] + H2O [cytosol] + beta-muricholic acid [cytosol] => ADP [cytosol] + H+ [cytosol] + Pi [cytosol] + beta-muricholic acid [extracellular]
   Genes: abcb11b
   Evidence: PMID 2018466, 6861760

3414. HMR_10079
   ATP [cytosol] + H2O [cytosol] + tauro-alpha-muricholic acid [cytosol] => ADP [cytosol] + H+ [cytosol] + Pi [cytosol] + tauro-alpha-muricholic acid [extracellular]
   Genes: abcb11b
   Evidence: PMID 17404808, 19498215

3415. HMR_10100
   ATP [cytosol] + H2O [cytosol] + taurodehydrocholic acid [cytosol] => ADP [cytosol] + H+ [cytosol] + Pi [cytosol] + taurodehydrocholic acid [extracellular]
   Genes: abcb11b
   Evidence: PMID 17404808, 19498215

3416. HMR_10101
   ATP [cytosol] + H2O [cytosol] + taurohyocholic acid [cytosol] => ADP [cytosol] + H+ [cytosol] + Pi [cytosol] + taurohyocholic acid [extracellular]
   Genes: abcb11b
   Evidence: PMID 17404808, 19498215

3417. HMR_10102
   ATP [cytosol] + H2O [cytosol] + glycohyocholic acid [cytosol] => ADP [cytosol] + H+ [cytosol] + Pi [cytosol] + glycohyocholic acid [extracellular]
   Genes: abcb11b
   Evidence: PMID 17404808, 19498215

3418. HMR_10104
   ATP [cytosol] + H2O [cytosol] + murideoxycholic acid [cytosol] => ADP [cytosol] + H+ [cytosol] + Pi [cytosol] + murideoxycholic acid [extracellular]
   Genes: abcb11b
   Evidence: PMID 17404808, 19498215

3419. HMR_10109
   ATP [cytosol] + H2O [cytosol] + glycodehydrocholic acid [cytosol] => ADP [cytosol] + H+ [cytosol] + Pi [cytosol] + glycodehydrocholic acid [extracellular]
   Genes: abcb11b
   Evidence: PMID 17404808, 19498215

3420. HMR_10115
   ATP [cytosol] + H2O [cytosol] + tauro-beta-muricholic acid [cytosol] => ADP [cytosol] + H+ [cytosol] + Pi [cytosol] + tauro-beta-muricholic acid [extracellular]
   Genes: abcb11b
   Evidence: PMID 17404808, 19498215

3421. HMR_10117
   ATP [cytosol] + H2O [cytosol] + tauro-omega-muricholic acid [cytosol] => ADP [cytosol] + H+ [cytosol] + Pi [cytosol] + tauro-omega-muricholic acid [extracellular]
   Genes: abcb11b
   Evidence: PMID 17404808, 19498215

3422. HMR_10126
   ATP [cytosol] + H2O [cytosol] + glycohyodeoxycholic acid [cytosol] => ADP [cytosol] + H+ [cytosol] + Pi [cytosol] + glycohyodeoxycholic acid [extracellular]
   Genes: abcb11b
   Evidence: PMID 17404808, 19498215

3423. HMR_0025
   activation-ppara [nucleus] => activation-ppara [cytosol]
   Genes: me1 or tiam2a or tnfrsf21 or ENSELUG00000006139 or LOC105031603 or tiam2b or plin2 or rgl1 or hmgcs1 or sult2st2 or sult2st3 or ENSELUG00000022831 or slc27a1a or LOC114828774
   Evidence: PMID 12505311, 14999402, 19710929, 17604218, 16476485, 18288277, 16503871, 10529898, 11330046

3424. HMR_0026
   activation-ppara [cytosol] => activation-ppara [endoplasmic reticulum]
   Genes: ENSELUG00000000522 or ugt5g2 or ENSELUG00000004376 or ENSELUG00000005505 or LOC105018372 or LOC105009321 or LOC105015131 or cyp1a or LOC105011170 or LOC105011164 or fdft1 or cyp4f3 or LOC105006562 or cyp7a1 or ENSELUG00000023037 or LOC105028406 or ENSELUG00000030271 or ENSELUG00000030443 or ENSELUG00000032479 or ENSELUG00000033055 or LOC105021794
   Evidence: PMID 12505311, 14999402, 19710929, 17604218, 16476485, 18288277, 16503871, 10529898, 11330046

3425. HMR_0027
   activation-ppara [cytosol] => activation-ppara [mitochondria]
   Genes: acsl1a or acadm or LOC105026746 or cpt1aa or cpt1ab or cpt2 or ENSELUG00000027063
   Evidence: PMID 12505311, 14999402, 19710929, 17604218, 16476485, 18288277, 16503871, 10529898, 11330046

3426. HMR_0028
   activation-ppara [cytosol] => activation-ppara [peroxisome]
   Genes: ENSELUG00000000859 or acox1
   Evidence: PMID 12505311, 14999402, 19710929, 17604218, 16476485, 18288277, 16503871, 10529898, 11330046

3427. HMR_0029
   activation-ppara [cytosol] => activation-ppara [extracellular]
   Genes: angptl4 or cd36 or ENSELUG00000010227 or ENSELUG00000010398 or agt or LOC105021086 or ccn2a or abca1b or ENSELUG00000024855 or ENSELUG00000030322
   Evidence: PMID 12505311, 14999402, 19710929, 17604218, 16476485, 18288277, 16503871, 10529898, 11330046

3428. HMR_0030
   activation-ppara [cytosol] => activation-ppara [nucleus]
   Genes: acsl1a or cbx1b or ENSELUG00000000522 or ENSELUG00000000859 or ugt5g2 or angptl4 or cd36 or ENSELUG00000004376 or cidea or dgat1b or ENSELUG00000005505 or LOC105018372 or slc27a4 or srebf1 or acox1 or LOC105011170 or LOC105011164 or ENSELUG00000010227 or ENSELUG00000010398 or ehhadh or acadm or LOC105026746 or acaca or LOC105031603 or scd or cyp4f3 or lplb or cbx1a or LOC105026319 or pltp or plin2 or fabp1a or LOC105016698 or pdia8 or zgc:136472 or fasn or pdia2 or LOC105006562 or mttp or LOC105021086 or pdk4 or fas or cpt1aa or sult2st2 or lpla or dgat1a or sult2st3 or cpt1ab or ENSELUG00000023037 or abca1b or slc27a1a or fads2 or LOC114828774 or pnpla2 or cpt2 or scdb or ENSELUG00000024855 or LOC105028406 or ENSELUG00000030271 or ENSELUG00000030322 or ENSELUG00000030443 or ENSELUG00000032479 or ENSELUG00000033055 or LOC105021794
   Evidence: PMID 12505311, 14999402, 19710929, 17604218, 16476485, 18288277, 16503871, 10529898, 11330046

3429. HMR_1850
   cholate [cytosol] <=> cholate [endoplasmic reticulum]
   Evidence: PMID 15975683

3430. HMR_9580
   Ca2+ [cytosol] + 4 Li+ [extracellular] => Ca2+ [extracellular] + 4 Li+ [cytosol]
   Genes: slc8b1

3431. Na+/Ca2+-NH4+ Antiport (NCNt)
   Ca2+ [extracellular] + 4 Na+ [cytosol] + NH4+ [extracellular] <=> Ca2+ [cytosol] + 4 Na+ [extracellular] + NH4+ [cytosol]
   Genes: slc24a2b or slc24a1 or LOC105026499 or LOC105030661
   Evidence: PMID 10484410, 10662833, 11294880, 12379639, 14770312, 9478004

3432. HMR_7629, EC 3.6.3.8
   ATP [cytosol] + 2 Ca2+ [cytosol] + H2O [cytosol] => ADP [cytosol] + 2 Ca2+ [extracellular] + H+ [cytosol] + Pi [cytosol]
   Genes: atp2b4 or atp2c1 or atp2a2b or atp2b2 or LOC105006382 or atp1a3a or atp2a3 or si:dkey-28b4.8 or LOC105028252

3433. Transport of Homocarnosine (HMCARNt)
   Ca2+ [cytosol] + H+ [extracellular] + homocarnosine [cytosol] <=> Ca2+ [extracellular] + H+ [cytosol] + homocarnosine [extracellular]
   Evidence: PMID 24514908

3434. Calcium (Ca+2) Transport via Diffusion (Extracellular to Cytosol) (CA2t), EC 3.6.3.8
   Ca2+ [extracellular] <=> Ca2+ [cytosol]
   Evidence: PMID 21749716

3435. HMR_7630
   Ca2+ [cytosol] + 3 Na+ [extracellular] => Ca2+ [extracellular] + 3 Na+ [cytosol]
   Genes: slc8a2a or slc8a2b or slc8a1a or slc8a3

3436. HMR_7631
   Ca2+ [cytosol] + K+ [cytosol] + 4 Na+ [extracellular] => Ca2+ [extracellular] + K+ [extracellular] + 4 Na+ [cytosol]
   Genes: slc24a2b or slc24a1 or slc24a5 or LOC105012308 or slc24a4a or ENSELUG00000008390 or slc24a3 or LOC105026499 or LOC105030661

3437. HMR_7632
   Ca2+ [cytosol] + 4 Na+ [extracellular] + NH3 [cytosol] => Ca2+ [extracellular] + 4 Na+ [cytosol] + NH3 [extracellular]
   Genes: slc24a2b or slc24a1 or LOC105026499 or LOC105030661

3438. Ca ATPase (CAATPS), EC 3.6.3.6
   ATP [cytosol] + Ca2+ [cytosol] + H2O [cytosol] => ADP [cytosol] + Ca2+ [extracellular] + H+ [extracellular] + Pi [cytosol]
   Genes: atp2b4 or atp2b2 or LOC105006382 or atp1a3a or si:dkey-28b4.8 or LOC105028252
   Evidence: PMID 7876199, 8396145

3439. HMR 9581 (HMR_9581)
   guanidine [cytosol] <=> guanidine [extracellular]
   Genes: si:dkey-119m7.4 or si:dkey-166k12.1 or oatx or slc22a4

3440. HMR 9582 (HMR_9582)
   guanidine [extracellular] + H+ [extracellular] => guanidine [cytosol] + H+ [cytosol]
   Genes: slc47a1 or LOC105026634 or slc47a3 or slc47a4

3441. HMR 9583 (HMR_9583)
   metformin [cytosol] <=> metformin [extracellular]
   Genes: si:dkey-119m7.4 or si:dkey-166k12.1 or oatx or slc22a4 or LOC105017706

3442. HMR 9584 (HMR_9584)
   H+ [extracellular] + metformin [extracellular] => H+ [cytosol] + metformin [cytosol]
   Genes: slc47a1 or LOC105026634 or slc47a3 or slc47a4

3443. HMR_0018
   cholesterol [cytosol] <=> cholesterol [extracellular]
   Genes: npc1l1

3444. HMR 0019 (HMR_0019)
   cholesterol-ester pool [extracellular] => cholesterol-ester pool [lysosome]
   Genes: LOC105015232

3445. HMR 3597 (HMR_3597)
   cholesterol-ester pool [lysosome] => cholesterol-ester pool [endoplasmic reticulum]

3446. HMR 0020 (HMR_0020)
   cholesterol-ester pool [cytosol] <=> cholesterol-ester pool [endoplasmic reticulum]

3447. HMR_0352
   stearidonic acid [extracellular] => stearidonic acid [cytosol]
   Genes: ENSELUG00000000357 or cd36 or fabp4a or LOC105019354 or slc27a4 or LOC105012571 or LOC105031603 or ENSELUG00000015200 or fabp1a or LOC105024022 or slc27a6 or fabp10a or fabp7b or slc27a1a or ENSELUG00000027431 or fabp4b or rbp5 or fabp3 or ENSELUG00000032130

3448. HMR_0355
   ATP [cytosol] + H2O [cytosol] + stearidonic acid [cytosol] => ADP [cytosol] + H+ [cytosol] + Pi [cytosol] + stearidonic acid [extracellular]
   Genes: LOC105021086 or abca1b

3449. HMR_0444
   glycerol [cytosol] <=> glycerol [extracellular]
   Genes: LOC105031174
   Evidence: PMID 9124577

3450. Water And Glycerol Transport by Aqp (H2OGLYAQPt)
   glycerol [extracellular] + H2O [extracellular] <=> glycerol [cytosol] + H2O [cytosol]
   Genes: aqp8b or aqp10b or aqp10a or LOC105031174

3451. HMR_0446
   glycerol [cytosol] <=> glycerol [mitochondria]
   Evidence: PMID 9124577

3452. HMR 0469 (HMR_0469)
   ATP [cytosol] + H2O [cytosol] + PE-LD pool [cytosol] => ADP [cytosol] + H+ [cytosol] + PE-LD pool [extracellular] + Pi [cytosol]
   Evidence: PMID 12663868, 16622704, 17404808

3453. Phosphatidylethanolamine Flippase (PEFLIP), EC 3.6.3.1
   ATP [cytosol] + H2O [cytosol] + PE-LD pool [extracellular] => ADP [cytosol] + H+ [cytosol] + PE-LD pool [cytosol] + Pi [cytosol]
   Genes: atp10a or atp8a1 or ENSELUG00000010398
   Evidence: PMID 10198212, 10856717, 11353404

3454. HMR_8528
   PE-LD pool [cytosol] <=> PE-LD pool [mitochondria]

3455. HMR_8527
   PE-LD pool [cytosol] <=> PE-LD pool [Golgi apparatus]

3456. Phosphatidylethanolamine Flippase (PEFLIPm), EC 3.6.3.1
   ATP [cytosol] + H2O [cytosol] + PE-LD pool [cytosol] => ADP [cytosol] + H+ [cytosol] + PE-LD pool [mitochondria] + Pi [cytosol]
   Genes: atp10a or atp8a1
   Evidence: PMID 10198212, 10856717, 11353404

3457. Phosphatidylethanolamine Transport (PEt), EC 2.3.1.12
   PE-LD pool [extracellular] <=> PE-LD pool [cytosol]
   Evidence: PMID 11591435, 12814641, 15599942, 1679347, 7487879, 8188243

3458. HMR_1910
   ATP [endoplasmic reticulum] + cholesterol [endoplasmic reticulum] + H2O [endoplasmic reticulum] => ADP [endoplasmic reticulum] + cholesterol [cytosol] + H+ [endoplasmic reticulum] + Pi [endoplasmic reticulum]
   Evidence: PMID 15209530

3459. HMR_1911
   ATP [cytosol] + cholesterol [cytosol] + H2O [cytosol] => ADP [cytosol] + cholesterol [extracellular] + H+ [cytosol] + Pi [cytosol]
   Genes: (abcg8 and abcg5) or abcg1 or LOC105021086 or abca1b
   Evidence: PMID 12663868, 16622704, 17404808

3460. HMR_1919, EC 2.8.2.2
   cholesterol + PAPS => cholesterol-sulfate + H+ + PAP  (cytosol)
   Genes: sult5a1 or ENSELUG00000006794 or LOC105009118 or LOC105030766 or LOC105012906 or sult2st2 or sult2st3 or LOC114828774 or LOC105019191 or ENSELUG00000027644

3461. HMR 7949 (HMR_7949)
   cholesterol-sulfate [cytosol] <=> cholesterol-sulfate [endoplasmic reticulum]

3462. Transport of Cholesterol Sulfate, Extracellular Space, within Lipoproteins (CHSTEROLSte)
   cholesterol-sulfate [cytosol] => cholesterol-sulfate [extracellular]
   Evidence: PMID 10998465

3463. HMR_1915
   cholesterol [cytosol] <=> cholesterol [mitochondria]

3464. HMR_5046
   cholesterol [lysosome] <=> cholesterol [mitochondria]
   Genes: stard3

3465. Cholesterol Intracellular Transport (CHSTEROLt2)
   cholesterol [endoplasmic reticulum] <=> cholesterol [mitochondria]
   Evidence: PMID 12370263, 12770731

3466. HMR_1917
   cholesterol [cytosol] <=> cholesterol [lysosome]
   Genes: hdlbpa or npc1

3467. HMR_5045
   cholesterol [lysosome] <=> cholesterol [endoplasmic reticulum]

3468. HMR_1530
   cholesterol [cytosol] <=> cholesterol [endoplasmic reticulum]

3469. ATP-Binding Cassette (ABC) Tcdb:3.A.1.204.5 (r0924)
   ATP [endoplasmic reticulum] + cholesterol [endoplasmic reticulum] + H2O [endoplasmic reticulum] => ADP [endoplasmic reticulum] + cholesterol [extracellular] + H+ [endoplasmic reticulum] + Pi [endoplasmic reticulum]
   Genes: abcg8 and abcg5
   Evidence: PMID 15209530

3470. HMR 1916 (HMR_1916)
   cholesterol [cytosol] <=> cholesterol [Golgi apparatus]
   Genes: hdlbpa or npc1

3471. HMR_8661
   ATP [cytosol] + cholesterol [Golgi apparatus] + H2O [cytosol] => ADP [cytosol] + cholesterol [cytosol] + H+ [cytosol] + Pi [cytosol]
   Genes: LOC105021086 or abca1b

3472. HMR_4321
   fructose [cytosol] <=> fructose [extracellular]
   Genes: slc2a15a or slc2a9l2 or slc2a11a or slc2a11b or slc2a15b or slc2a2 or slc2a9l1 or ENSELUG00000015059 or slc2a8 or slc2a3b or slc2a11l or slc2a1c
   Evidence: PMID 12750891

3473. HMR_8872
   fructose [extracellular] + Na+ [extracellular] => fructose [cytosol] + Na+ [cytosol]
   Genes: slc5a9

3474. HMR_4861
   inositol [cytosol] <=> inositol [extracellular]
   Genes: LOC105028202
   Evidence: PMID 10785372, 1313850, 1992775, 3085711, 7822436, 8240303

3475. HMR_8911
   inositol [extracellular] + Na+ [extracellular] => inositol [cytosol] + Na+ [cytosol]
   Genes: LOC105019850 or slc5a3b

3476. HMR_4860
   inositol [cytosol] => inositol [endoplasmic reticulum]
   Evidence: PMID 10785372, 1313850, 1992775, 3085711, 7822436, 8240303

3477. HMR_8912
   inositol [extracellular] + 2 Na+ [extracellular] => inositol [cytosol] + 2 Na+ [cytosol]
   Genes: LOC105019850 or slc5a3b or slc5a11

3478. HMR_9611
   H+ [extracellular] + inositol [extracellular] => H+ [cytosol] + inositol [cytosol]
   Genes: LOC105028202

3479. HMR_4958
   ribose [cytosol] <=> ribose [extracellular]
   Evidence: PMID 15234337

3480. Ribose Transport in via Proton Symporter (RIBt2)
   H+ [extracellular] + ribose [extracellular] => H+ [cytosol] + ribose [cytosol]
   Evidence: PMID 15234337

3481. HMR_4983
   Na+ [extracellular] + thymidine [extracellular] => Na+ [cytosol] + thymidine [cytosol]
   Genes: slc28a1
   Evidence: PMID 12856181, 10772724

3482. HMR_5034
   thymidine [cytosol] <=> thymidine [extracellular]
   Genes: slc29a1a or LOC105020692 or LOC105014368 or slc29a2 or slc29a1b
   Evidence: PMID 12838422, 12006583, 14747464, 16595656, 17187757, 17279066, 7479738

3483. HMR_6356
   2 Na+ [extracellular] + thymidine [extracellular] => 2 Na+ [cytosol] + thymidine [cytosol]
   Genes: LOC105014454
   Evidence: PMID 12856181

3484. HMR_5033
   thymidine [cytosol] <=> thymidine [mitochondria]
   Genes: slc29a1a or LOC105014368 or slc29a1b
   Evidence: PMID 12838422, 12006583, 14747464, 16595656, 17187757, 17279066, 7479738

3485. HMR_7726
   thymidine [cytosol] <=> thymidine [lysosome]
   Genes: slc29a3

3486. Thymidine Transport in via Proton Symport Reversible (THMDt2r)
   H+ [extracellular] + thymidine [extracellular] <=> H+ [cytosol] + thymidine [cytosol]
   Genes: LOC105014454

3487. HMR_4989
   nicotinate [cytosol] <=> nicotinate [extracellular]
   Evidence: PMID 17928533

3488. Transport of Nicotinate (NACHORCTL3le)
   H+ [extracellular] + nicotinate [extracellular] => H+ [cytosol] + nicotinate [cytosol]
   Genes: slc22a13b
   Evidence: PMID 18411268, 15728713

3489. Nicotinate Transport by Smct1 (NACSMCTte)
   Na+ [extracellular] + nicotinate [extracellular] <=> Na+ [cytosol] + nicotinate [cytosol]
   Genes: LOC105020130

3490. HMR_4992
   creatine [cytosol] <=> creatine [extracellular]
   Genes: slc6a8
   Evidence: PMID 11165387, 12110547, 12145274, 15918910, 3896131, 9386672

3491. HMR_8429
   creatine [extracellular] + 2 Na+ [extracellular] => creatine [cytosol] + 2 Na+ [cytosol]
   Genes: slc6a8

3492. HMR_8428
   creatine [cytosol] => creatine [mitochondria]

3493. HMR_5003
   cytidine [cytosol] <=> cytidine [extracellular]
   Genes: slc29a1a or LOC105020692 or LOC105014368 or slc29a2 or slc29a1b
   Evidence: PMID 12838422, 12006583, 14747464, 16595656, 17187757, 17279066, 7479738

3494. HMR_5038
   cytidine [extracellular] + Na+ [extracellular] => cytidine [cytosol] + Na+ [cytosol]
   Genes: slc28a1
   Evidence: PMID 12856181, 10772724

3495. HMR_7723
   cytidine [cytosol] <=> cytidine [mitochondria]
   Genes: slc29a1a or LOC105014368 or slc29a1b

3496. HMR_8447
   cytidine [cytosol] <=> cytidine [nucleus]

3497. HMR_7722
   cytidine [cytosol] <=> cytidine [lysosome]
   Genes: slc29a3

3498. Cytidine Transport in via Proton Symport, Reversible (CYTDt2r)
   cytidine [extracellular] + H+ [extracellular] <=> cytidine [cytosol] + H+ [cytosol]
   Genes: LOC105014454

3499. HMR_6361
   cytidine [extracellular] + 2 Na+ [extracellular] => cytidine [cytosol] + 2 Na+ [cytosol]
   Genes: LOC105014454
   Evidence: PMID 12856181

3500. HMR_5008
   deoxyuridine [cytosol] <=> deoxyuridine [extracellular]
   Genes: slc29a1a or LOC105020692 or LOC105014368 or slc29a2 or slc29a1b
   Evidence: PMID 12838422, 12006583, 14747464, 16595656, 17187757, 17279066, 7479738

3501. HMR_6352
   deoxyuridine [extracellular] + Na+ [extracellular] => deoxyuridine [cytosol] + Na+ [cytosol]
   Genes: LOC105014454 or slc28a1
   Evidence: PMID 12856181, 10772724

3502. HMR_8868
   deoxyuridine [cytosol] <=> deoxyuridine [nucleus]

3503. HMR 6362 (HMR_6362)
   deoxyuridine [extracellular] + 2 Na+ [extracellular] => deoxyuridine [cytosol] + 2 Na+ [cytosol]
   Genes: LOC105014454
   Evidence: PMID 12856181

3504. HMR_5013
   spermine [cytosol] <=> spermine [extracellular]
   Genes: si:dkey-119m7.4 or si:dkey-166k12.1 or oatx or slc22a4
   Evidence: PMID 1526979

3505. Spermine Transport via Proton Antiport (SPRMt2r)
   H+ [cytosol] + spermine [extracellular] <=> H+ [extracellular] + spermine [cytosol]
   Evidence: PMID 21749716

3506. HMR_6928
   spermine [cytosol] <=> spermine [peroxisome]

3507. HMR_5021
   ascorbate [extracellular] + Na+ [extracellular] => ascorbate [cytosol] + Na+ [cytosol]
   Genes: slc23a2 or slc23a1
   Evidence: PMID 14977409

3508. HMR_8618
   ascorbate [cytosol] <=> ascorbate [extracellular]

3509. HMR_6275
   ascorbate [extracellular] + 2 Na+ [extracellular] => ascorbate [cytosol] + 2 Na+ [cytosol]
   Genes: slc23a2 or slc23a1
   Evidence: PMID 12845532

3510. Transport of L-Ascorbate by Svct1 Or Svct2 Transporter (ASCBSVCTtc)
   ascorbate [extracellular] + ATP [cytosol] + H2O [cytosol] + 2 Na+ [extracellular] => ADP [cytosol] + ascorbate [cytosol] + H+ [cytosol] + 2 Na+ [cytosol] + Pi [cytosol]
   Genes: slc23a2 or slc23a1
   Evidence: PMID 18094143, 11396616, 17222174

3511. HMR_5035
   uridine [cytosol] <=> uridine [extracellular]
   Genes: slc29a1a or LOC105020692 or LOC105014368 or slc29a2 or slc29a1b
   Evidence: PMID 12838422, 12006583, 14747464, 16595656, 17187757, 17279066, 7479738

3512. HMR_6351
   Na+ [extracellular] + uridine [extracellular] => Na+ [cytosol] + uridine [cytosol]
   Genes: slc28a1
   Evidence: PMID 12856181, 10772724

3513. HMR_7719
   uridine [cytosol] <=> uridine [mitochondria]
   Genes: slc29a1a or LOC105014368 or slc29a1b

3514. HMR_8862
   uridine [cytosol] <=> uridine [nucleus]

3515. HMR_7718
   uridine [cytosol] <=> uridine [lysosome]
   Genes: slc29a3

3516. Uridine Transport in via Proton Symport Reversible (URIt2r)
   H+ [extracellular] + uridine [extracellular] <=> H+ [cytosol] + uridine [cytosol]
   Genes: LOC105014454

3517. HMR_6358
   2 Na+ [extracellular] + uridine [extracellular] => 2 Na+ [cytosol] + uridine [cytosol]
   Genes: LOC105014454
   Evidence: PMID 12856181

3518. HMR_5039
   deoxyadenosine [extracellular] + Na+ [extracellular] => deoxyadenosine [cytosol] + Na+ [cytosol]
   Genes: slc28a1
   Evidence: PMID 12856181, 10772724

3519. HMR_6367
   deoxyadenosine [cytosol] <=> deoxyadenosine [extracellular]
   Genes: slc29a1a or LOC105020692 or LOC105014368 or slc29a2 or slc29a1b
   Evidence: PMID 12838422, 12006583, 14747464, 16595656, 17187757, 17279066, 7479738

3520. HMR 6363 (HMR_6363)
   deoxyadenosine [extracellular] + 2 Na+ [extracellular] => deoxyadenosine [cytosol] + 2 Na+ [cytosol]
   Genes: LOC105014454
   Evidence: PMID 12856181

3521. HMR_5040
   deoxycytidine [extracellular] + Na+ [extracellular] => deoxycytidine [cytosol] + Na+ [cytosol]
   Genes: slc28a1
   Evidence: PMID 12856181, 10772724

3522. HMR_6368
   deoxycytidine [cytosol] <=> deoxycytidine [extracellular]
   Genes: slc29a1a or LOC105020692 or LOC105014368 or slc29a2 or slc29a1b
   Evidence: PMID 12838422, 12006583, 14747464, 16595656, 17187757, 17279066, 7479738

3523. HMR 6364 (HMR_6364)
   deoxycytidine [extracellular] + 2 Na+ [extracellular] => deoxycytidine [cytosol] + 2 Na+ [cytosol]
   Genes: LOC105014454
   Evidence: PMID 12856181

3524. HMR_8475
   deoxycytidine [cytosol] <=> deoxycytidine [mitochondria]
   Genes: slc29a1a or LOC105020692 or LOC105014368 or slc29a2 or slc29a1b
   Evidence: PMID 12838422, 12006583, 14747464, 16595656, 17187757, 17279066, 7479738

3525. HMR 8476 (HMR_8476)
   deoxycytidine [cytosol] <=> deoxycytidine [nucleus]
   Genes: slc29a1a or LOC105020692 or LOC105014368 or slc29a2 or slc29a1b
   Evidence: PMID 12838422, 12006583, 14747464, 16595656, 17187757, 17279066, 7479738

3526. HMR_5041
   deoxyguanosine [extracellular] + Na+ [extracellular] => deoxyguanosine [cytosol] + Na+ [cytosol]
   Genes: slc28a1
   Evidence: PMID 12856181, 10772724

3527. HMR_6366
   deoxyguanosine [cytosol] <=> deoxyguanosine [extracellular]
   Genes: slc29a1a or LOC105020692 or LOC105014368 or slc29a2 or slc29a1b
   Evidence: PMID 12838422, 12006583, 14747464, 16595656, 17187757, 17279066, 7479738

3528. HMR 6359 (HMR_6359)
   deoxyguanosine [extracellular] + 2 Na+ [extracellular] => deoxyguanosine [cytosol] + 2 Na+ [cytosol]
   Genes: LOC105014454
   Evidence: PMID 12856181

3529. HMR_4997
   deoxyguanosine [cytosol] => deoxyguanosine [mitochondria]
   Genes: slc29a1a or LOC105020692 or LOC105014368 or slc29a2 or slc29a1b
   Evidence: PMID 12006583, 16595656, 17187757, 3566277

3530. HMR_5987
   Fe2+ [extracellular] + H+ [extracellular] => Fe2+ [cytosol] + H+ [cytosol]
   Genes: LOC105013608 or slc40a1 or LOC117592941
   Evidence: PMID 14530970

3531. HMR_9197
   Fe2+ [cytosol] => Fe2+ [extracellular]
   Genes: slc40a1

3532. HMR_5420
   Fe2+ [cytosol] => Fe2+ [mitochondria]
   Genes: slc25a37 or slc25a28 or LOC105012087

3533. Transport of Iron (Fe2+), Mitochondrial (FE2tm)
   Fe2+ [cytosol] + H+ [inner mitochondria] => Fe2+ [mitochondria] + H+ [mitochondria]
   Evidence: PMID 10383398, 12755454

3534. HMR_5989
   H+ [extracellular] + zinc [extracellular] => H+ [cytosol] + zinc [cytosol]
   Genes: slc39a8 or slc39a5 or LOC105011367 or slc39a14 or LOC105013608 or LOC105019157 or slc39a10 or slc39a6 or slc7a6 or LOC117592941 or slc39a4
   Evidence: PMID 14530970

3535. HMR_6370
   zinc [cytosol] => zinc [extracellular]
   Genes: slc30a1a or slc30a1b
   Evidence: PMID 12748859

3536. HMR_9199
   zinc [cytosol] => zinc [Golgi apparatus]
   Genes: slc30a7 or slc30a6

3537. HMR_9200
   zinc [cytosol] <=> zinc [endoplasmic reticulum]
   Genes: slc39a7

3538. HMR_6059
   H+ [extracellular] + thiamin [extracellular] => H+ [cytosol] + thiamin [cytosol]
   Genes: slc19a2 or LOC105011871 or slc19a3b
   Evidence: PMID 14770311

3539. Thiamine Transport in via Proton Symport, Mitochondrial (THMt2m), EC 2.3.1.21
   thiamin [cytosol] + H+ [inner mitochondria] => H+ [mitochondria] + thiamin [mitochondria]
   Evidence: PMID 12014993

3540. Transport of Thiamine (THMATPe)
   ATP [cytosol] + H2O [cytosol] + thiamin [cytosol] => ADP [cytosol] + H+ [cytosol] + Pi [cytosol] + thiamin [extracellular]
   Evidence: PMID 10964259, 8254515

3541. Thiamine Transprot (Passive - Red Blood Cell) (THMtrbc)
   thiamin [extracellular] <=> thiamin [cytosol]
   Evidence: PMID 21749716

3542. Thiamine Transport in via Proton Antiport (THMt3)
   H+ [cytosol] + thiamin [extracellular] <=> H+ [extracellular] + thiamin [cytosol]
   Genes: slc19a2 or LOC105011871 or slc19a3b

3543. HMR_6251
   LTD4 [cytosol] <=> LTD4 [extracellular]
   Evidence: PMID 12883891, 12856180, 11023036, 1554704, 18021224, 4553030, 793184, 8725559, 8781017, 12739169

3544. HMR_6354
   deoxyinosine [extracellular] + Na+ [extracellular] => deoxyinosine [cytosol] + Na+ [cytosol]
   Genes: LOC105014454 or slc28a1
   Evidence: PMID 12856181, 10772724

3545. HMR_6369
   deoxyinosine [cytosol] => deoxyinosine [extracellular]
   Genes: slc29a1a or LOC105020692 or LOC105014368 or slc29a2 or slc29a1b
   Evidence: PMID 12838422, 12006583, 14747464, 16595656, 17187757, 17279066, 7479738

3546. HMR 6365 (HMR_6365)
   deoxyinosine [extracellular] + 2 Na+ [extracellular] => deoxyinosine [cytosol] + 2 Na+ [cytosol]
   Genes: LOC105014454
   Evidence: PMID 12856181

3547. HMR_6991
   nitrite [cytosol] <=> nitrite [extracellular]

3548. Nitrite Dioxide Transport, Assumed Diffusion (NO2te)
   H+ [extracellular] + nitrite [extracellular] <=> H+ [cytosol] + nitrite [cytosol]

3549. HMR_7639
   D-aspartate [extracellular] + H+ [extracellular] + K+ [cytosol] + 3 Na+ [extracellular] => D-aspartate [cytosol] + H+ [cytosol] + K+ [extracellular] + 3 Na+ [cytosol]
   Genes: LOC105025304 or slc1a2b or slc1a7a or slc1a1 or slc1a9 or slc1a3a or slc1a6 or ENSELUG00000023711 or slc1a7b

3550. HMR_7640
   D-aspartate [cytosol] <=> D-aspartate [peroxisome]

3551. D-Aspartate Transport, Extracellular (ASPDTDe)
   D-aspartate [cytosol] <=> D-aspartate [extracellular]

3552. HMR_7666
   biotin [extracellular] + H+ [extracellular] => biotin [cytosol] + H+ [cytosol]
   Genes: LOC105028950 or slc16a1a

3553. HMR_7665
   biotin [cytosol] <=> biotin [nucleus]

3554. Biotin Reversible Transport via Proton Symport, Mitochondria (BTNt2m), EC 3.5.1.12
   biotin [cytosol] + H+ [cytosol] <=> H+ [mitochondria] + biotin [mitochondria]
   Genes: LOC105028950 or slc16a1a
   Evidence: PMID 12949353, 15121743, 16011464

3555. Release of Biotin Across the Basolatral Membrane (BTNTe)
   biotin [cytosol] => biotin [extracellular]
   Evidence: PMID 1953660, 21749321

3556. HMR_7667
   ATP [cytosol] + biotin [extracellular] + H2O [cytosol] + 2 Na+ [extracellular] => ADP [cytosol] + biotin [cytosol] + H+ [cytosol] + 2 Na+ [cytosol] + Pi [cytosol]
   Genes: slc5a6a or slc5a6b

3557. HMR 9609 (HMR_9609)
   biotin [extracellular] + 2 Na+ [extracellular] => biotin [cytosol] + 2 Na+ [cytosol]
   Genes: slc5a6a or slc5a6b

3558. Biotin Transport via Sodium Symport (BTNt3i)
   ATP [cytosol] + biotin [extracellular] + H2O [cytosol] + Na+ [extracellular] => ADP [cytosol] + biotin [cytosol] + H+ [cytosol] + Na+ [cytosol] + Pi [cytosol]
   Genes: slc5a6a or slc5a6b
   Evidence: PMID 10329687, 10334869, 12646417, 15561972, 9516450

3559. Biotin Uptake (Antiport) (BTNt4i)
   biotin [extracellular] + H+ [cytosol] => biotin [cytosol] + H+ [extracellular]
   Genes: LOC105011871 or slc19a3b
   Evidence: PMID 14770311, 15623830

3560. HMR_8015
   vitamin D3 [cytosol] => vitamin D3 [extracellular]

3561. HMR_8364
   acetone [extracellular] + H+ [extracellular] => acetone [cytosol] + H+ [cytosol]
   Genes: LOC105020234 or slc16a3a or slc16a3b or LOC105028950 or slc16a1a

3562. HMR_8365
   acetone [cytosol] + H+ [inner mitochondria] => acetone [mitochondria] + H+ [mitochondria]
   Genes: LOC105028950 or slc16a1a

3563. Free Diffusion (r0927)
   acetone [mitochondria] => acetone [extracellular]
   Evidence: PMID 4358819

3564. HMR_8658
   ATP [cytosol] + cholate [cytosol] + H2O [cytosol] => ADP [cytosol] + cholate [extracellular] + H+ [cytosol] + Pi [cytosol]
   Genes: abcb11b

3565. HMR_8660
   cholate [extracellular] + 2 Na+ [extracellular] => cholate [cytosol] + 2 Na+ [cytosol]
   Genes: ENSELUG00000001304 or LOC105028615 or LOC105028617 or slc10a1

3566. HMR_8922
   2 ATP [cytosol] + 2 H2O [cytosol] + 3 L-metanephrine [cytosol] => 2 ADP [cytosol] + 2 H+ [cytosol] + 3 L-metanephrine [extracellular] + 2 Pi [cytosol]

3567. Transport of Metanephrine (MEPIt)
   L-metanephrine [extracellular] <=> L-metanephrine [cytosol]
   Evidence: PMID 24870542

3568. Metanephrine Secretion via Secretory Vesicle (ATP Driven) (MEPIVESSte), EC 1.1.1.37
   ATP [cytosol] + H2O [cytosol] + L-metanephrine [cytosol] => ADP [cytosol] + H+ [cytosol] + L-metanephrine [extracellular] + Pi [cytosol]

3569. HMR_8923
   ATP [cytosol] + H2O [cytosol] + phylloquinone [extracellular] => ADP [cytosol] + H+ [cytosol] + phylloquinone [cytosol] + Pi [cytosol]

3570. Transport of Vitamin K into Lymph (VITKtl)
   phylloquinone [cytosol] => phylloquinone [extracellular]
   Evidence: PMID 18841274

3571. HMR_8929
   D-proline [extracellular] + H+ [extracellular] => D-proline [cytosol] + H+ [cytosol]
   Genes: slc36a1

3572. HMR_8928
   D-proline [cytosol] + H+ [cytosol] <=> D-proline [lysosome] + H+ [lysosome]
   Genes: slc36a1

3573. D-Proline Transport, Extracellular (PRO_Dtde)
   D-proline [cytosol] <=> D-proline [extracellular]

3574. HMR 9178 (HMR_9178)
   etiocholanolone [cytosol] <=> etiocholanolone [extracellular]

3575. HMR 9180 (HMR_9180)
   D-ornithine [cytosol] <=> D-ornithine [extracellular]

3576. Transport of Ornithine, Extracellular Space (ORN_Dte)
   D-ornithine [cytosol] + H+ [extracellular] <=> D-ornithine [extracellular] + H+ [cytosol]
   Evidence: PMID 12807890

3577. HMR_9195
   creatinine [cytosol] <=> creatinine [extracellular]
   Genes: LOC105017706

3578. HMR 9619 (HMR_9619)
   creatinine [extracellular] + H+ [extracellular] => creatinine [cytosol] + H+ [cytosol]
   Genes: slc47a1 or LOC105026634 or slc47a3 or slc47a4

3579. HMR_2116
   vitamin D3 [cytosol] + H+ [inner mitochondria] => H+ [mitochondria] + vitamin D3 [mitochondria]
   Genes: fosl1a

3580. Vitamin D3 Transport from Mitochondria (VITD3tm)
   vitamin D3 [mitochondria] => vitamin D3 [cytosol]

3581. Vitamin D3 Transport in Mitochondria (VITD3tm3)
   vitamin D3 [cytosol] => vitamin D3 [mitochondria]

3582. HMR 2127 (HMR_2127)
   calcitriol [cytosol] <=> calcitriol [mitochondria]

3583. HMR_2141, EC 1.14.13.126
   calcitriol + H+ + NADPH + O2 => calcitetrol + H2O + NADP+  (mitochondria)
   Genes: cyp24a1

3584. HMR_4743
   5-aminolevulinate [cytosol] <=> 5-aminolevulinate [mitochondria]

3585. HMR_6332
   ATP [mitochondria] + dADP [cytosol] => ATP [cytosol] + dADP [mitochondria]
   Genes: ENSELUG00000007624
   Evidence: PMID 14598172

3586. HMR_7804
   dADP [mitochondria] + dCDP [cytosol] <=> dADP [cytosol] + dCDP [mitochondria]
   Genes: ENSELUG00000007624

3587. HMR_6335
   ADP [mitochondria] + dADP [cytosol] => ADP [cytosol] + dADP [mitochondria]
   Genes: ENSELUG00000007624
   Evidence: PMID 14598172

3588. HMR_7806
   dADP [mitochondria] + dGDP [cytosol] <=> dADP [cytosol] + dGDP [mitochondria]
   Genes: ENSELUG00000007624

3589. HMR_7812
   dADP [cytosol] + dUDP [mitochondria] <=> dADP [mitochondria] + dUDP [cytosol]
   Genes: ENSELUG00000007624

3590. HMR_7820
   dADP [cytosol] + dTDP [mitochondria] <=> dADP [mitochondria] + dTDP [cytosol]
   Genes: ENSELUG00000007624

3591. HMR_7831
   dADP [mitochondria] + dUTP [cytosol] => dADP [cytosol] + dUTP [mitochondria]
   Genes: ENSELUG00000007624

3592. HMR_7838
   dADP [mitochondria] + dTTP [cytosol] => dADP [cytosol] + dTTP [mitochondria]
   Genes: ENSELUG00000007624

3593. HMR_7844
   dADP [mitochondria] + dCTP [cytosol] => dADP [cytosol] + dCTP [mitochondria]
   Genes: ENSELUG00000007624

3594. HMR_7847
   dADP [mitochondria] + dGTP [cytosol] => dADP [cytosol] + dGTP [mitochondria]
   Genes: ENSELUG00000007624

3595. HMR_7854
   dADP [mitochondria] + dATP [cytosol] => dADP [cytosol] + dATP [mitochondria]
   Genes: ENSELUG00000007624

3596. HMR_7808
   dTDP [cytosol] + dUDP [mitochondria] <=> dTDP [mitochondria] + dUDP [cytosol]
   Genes: ENSELUG00000007624

3597. HMR_7818
   dGDP [cytosol] + dTDP [mitochondria] <=> dGDP [mitochondria] + dTDP [cytosol]
   Genes: ENSELUG00000007624

3598. HMR_7810
   dGDP [cytosol] + dUDP [mitochondria] <=> dGDP [mitochondria] + dUDP [cytosol]
   Genes: ENSELUG00000007624

3599. HMR_7824
   dCDP [mitochondria] + dGDP [cytosol] <=> dCDP [cytosol] + dGDP [mitochondria]
   Genes: ENSELUG00000007624

3600. HMR_7814
   dCDP [cytosol] + dUDP [mitochondria] <=> dCDP [mitochondria] + dUDP [cytosol]
   Genes: ENSELUG00000007624

3601. HMR_7822
   dCDP [cytosol] + dTDP [mitochondria] <=> dCDP [mitochondria] + dTDP [cytosol]
   Genes: ENSELUG00000007624

3602. HMR_7830
   dATP [cytosol] + dCDP [mitochondria] => dATP [mitochondria] + dCDP [cytosol]
   Genes: ENSELUG00000007624

3603. HMR_7825
   ADP [mitochondria] + dCDP [cytosol] => ADP [cytosol] + dCDP [mitochondria]
   Genes: ENSELUG00000007624

3604. HMR_7832
   dCDP [mitochondria] + dUTP [cytosol] => dCDP [cytosol] + dUTP [mitochondria]
   Genes: ENSELUG00000007624

3605. HMR_7826
   ATP [mitochondria] + dCDP [cytosol] => ATP [cytosol] + dCDP [mitochondria]
   Genes: ENSELUG00000007624

3606. HMR_7840
   dCDP [mitochondria] + dTTP [cytosol] => dCDP [cytosol] + dTTP [mitochondria]
   Genes: ENSELUG00000007624

3607. HMR_7841
   dCDP [mitochondria] + dCTP [cytosol] => dCDP [cytosol] + dCTP [mitochondria]
   Genes: ENSELUG00000007624

3608. HMR_7852
   dCDP [mitochondria] + dGTP [cytosol] => dCDP [cytosol] + dGTP [mitochondria]
   Genes: ENSELUG00000007624

3609. HMR_7815
   ATP [mitochondria] + dTDP [cytosol] => ATP [cytosol] + dTDP [mitochondria]
   Genes: ENSELUG00000007624

3610. HMR_7827
   dTDP [mitochondria] + dUTP [cytosol] => dTDP [cytosol] + dUTP [mitochondria]
   Genes: ENSELUG00000007624

3611. HMR_7816
   ADP [mitochondria] + dTDP [cytosol] => ADP [cytosol] + dTDP [mitochondria]
   Genes: ENSELUG00000007624

3612. HMR_7836
   dTDP [mitochondria] + dTTP [cytosol] => dTDP [cytosol] + dTTP [mitochondria]
   Genes: ENSELUG00000007624

3613. HMR_7856
   dTDP [cytosol] <=> dTDP [nucleus]

3614. HMR_7848
   dATP [cytosol] + dTDP [mitochondria] => dATP [mitochondria] + dTDP [cytosol]
   Genes: ENSELUG00000007624

3615. HMR_7850
   dGTP [cytosol] + dTDP [mitochondria] => dGTP [mitochondria] + dTDP [cytosol]
   Genes: ENSELUG00000007624

3616. HMR_6334
   ATP [mitochondria] + dUDP [cytosol] => ATP [cytosol] + dUDP [mitochondria]
   Genes: ENSELUG00000007624
   Evidence: PMID 14598172

3617. HMR_7828
   dUDP [mitochondria] + dUTP [cytosol] => dUDP [cytosol] + dUTP [mitochondria]
   Genes: ENSELUG00000007624

3618. HMR_6337
   ADP [mitochondria] + dUDP [cytosol] => ADP [cytosol] + dUDP [mitochondria]
   Genes: ENSELUG00000007624
   Evidence: PMID 14598172

3619. HMR_7835
   dTTP [cytosol] + dUDP [mitochondria] => dTTP [mitochondria] + dUDP [cytosol]
   Genes: ENSELUG00000007624

3620. HMR_7858
   dUDP [cytosol] <=> dUDP [nucleus]

3621. HMR_7839
   dATP [cytosol] + dUDP [mitochondria] => dATP [mitochondria] + dUDP [cytosol]
   Genes: ENSELUG00000007624

3622. HMR_7842
   dCTP [cytosol] + dUDP [mitochondria] => dCTP [mitochondria] + dUDP [cytosol]
   Genes: ENSELUG00000007624

3623. HMR_7849
   dGTP [cytosol] + dUDP [mitochondria] => dGTP [mitochondria] + dUDP [cytosol]
   Genes: ENSELUG00000007624

3624. HMR_7829
   dGDP [mitochondria] + dUTP [cytosol] => dGDP [cytosol] + dUTP [mitochondria]
   Genes: ENSELUG00000007624

3625. HMR_6333
   ATP [mitochondria] + dGDP [cytosol] => ATP [cytosol] + dGDP [mitochondria]
   Genes: ENSELUG00000007624
   Evidence: PMID 14598172

3626. HMR_7837
   dGDP [mitochondria] + dTTP [cytosol] => dGDP [cytosol] + dTTP [mitochondria]
   Genes: ENSELUG00000007624

3627. HMR_6336
   ADP [mitochondria] + dGDP [cytosol] => ADP [cytosol] + dGDP [mitochondria]
   Genes: ENSELUG00000007624
   Evidence: PMID 14598172

3628. HMR_7843
   dCTP [cytosol] + dGDP [mitochondria] => dCTP [mitochondria] + dGDP [cytosol]
   Genes: ENSELUG00000007624

3629. HMR_7851
   dGDP [mitochondria] + dGTP [cytosol] => dGDP [cytosol] + dGTP [mitochondria]
   Genes: ENSELUG00000007624

3630. HMR_7853
   dATP [cytosol] + dGDP [mitochondria] => dATP [mitochondria] + dGDP [cytosol]
   Genes: ENSELUG00000007624

3631. HMR 9179 (HMR_9179)
   D-ornithine [cytosol] <=> D-ornithine [peroxisome]

3632. Transport of Ornithine, Peroxisomal (ORN_Dtx)
   D-ornithine [peroxisome] + H+ [cytosol] <=> D-ornithine [cytosol] + H+ [peroxisome]
   Evidence: PMID 12807890

3633. HMR_5424
   N-acetylneuraminate [cytosol] <=> N-acetylneuraminate [nucleus]

3634. HMR_8828
   PI pool [cytosol] <=> PI pool [nucleus]

3635. HMR_8894
   GMP [cytosol] <=> GMP [nucleus]

3636. HMR_7196
   H+ [cytosol] + N-acetylneuraminate [cytosol] <=> H+ [lysosome] + N-acetylneuraminate [lysosome]
   Genes: LOC105007222 or slc17a5